Starch biosynthesis in Trema andersonii

Class: Glycan biosynthesis. Proteins placed by automatic annotation (unreviewed entries).

Member: glucose-1-phosphate adenylyltransferase (EC 2.7.7.27). Genes: PanWU01x14_274280 (A0A2P5B3N8), PanWU01x14_191760 (A0A2P5C1J1), PanWU01x14_012220 (A0A2P5E1U8)
  alpha-D-glucose 1-phosphate + ATP + H(+) = ADP-alpha-D-glucose + diphosphate [RHEA:12120]
Member: starch synthase (EC 2.4.1.21). Genes: PanWU01x14_329800 (A0A2P5AID1), PanWU01x14_301020 (A0A2P5ATX5), PanWU01x14_270440 (A0A2P5B550), PanWU01x14_235630 (A0A2P5BIV6), PanWU01x14_116930 (A0A2P5CWF0), PanWU01x14_068940 (A0A2P5DFI3)
  [(1->4)-alpha-D-glucosyl](n) + ADP-alpha-D-glucose = [(1->4)-alpha-D-glucosyl](n+1) + ADP + H(+) [RHEA:18189]
Other members. Genes: PanWU01x14_278670 (A0A2P5B210), PanWU01x14_151640 (A0A2P5CHL1), PanWU01x14_056820 (A0A2P5DJQ4), PanWU01x14_041500 (A0A2P5DQF0)
